Pathway: Pentose phosphate pathway - Pseudoalteromonas translucida KMM 520
KEGG pathway ptn00030
Organism: Pseudoalteromonas translucida KMM 520 (Prokaryotes > Bacteria > other Gammaproteobacteria > Pseudoalteromonas)
The steps and any description are KEGG's general ones. This genome's genes are matched to them by orthology.
Class: Metabolism > Carbohydrate metabolism

The pentose phosphate pathway is a process of glucose turnover that produces NADPH as reducing equivalents and pentoses as essential parts of nucleotides. There are two different phases in the pathway. One is irreversible oxidative phase in which glucose-6P is converted to ribulose-5P by oxidative decarboxylation, and NADPH is generated. The other is reversible non-oxidative phase in which phosphorylated sugars are interconverted to generate xylulose-5P, ribulose-5P, and ribose-5P. Phosphoribosyl pyrophosphate (PRPP) formed from ribose-5P is an activated compound used in the biosynthesis of histidine and purine/pyrimidine nucleotides. This pathway map also shows the Entner-Doudoroff pathway where 6-P-gluconate is dehydrated and then cleaved into pyruvate and glyceraldehyde-3P.

Pentose phosphate pathway (Pentose phosphate cycle) (module M00004, complete in this genome)
Step 1: beta-D-Glucose 6-phosphate => D-Glucono-1,5-lactone 6-phosphate. beta-D-Glucose 6-phosphate + NADP+ <=> D-Glucono-1,5-lactone 6-phosphate + NADPH + H+ (R02736, EC 1.1.1.363, 1.1.1.49). Catalysed by glucose-6-phosphate 1-dehydrogenase: zwf (PTRA_a1332). Alternatively: beta-D-Glucose 6-phosphate + NAD+ <=> D-Glucono-1,5-lactone 6-phosphate + NADH + H+ (R10907, EC 1.1.1.363). Catalysed by glucose-6-phosphate 1-dehydrogenase: zwf.
Step 2: D-Glucono-1,5-lactone 6-phosphate => 6-Phospho-D-gluconate. D-Glucono-1,5-lactone 6-phosphate + H2O <=> 6-Phospho-D-gluconate (R02035, EC 3.1.1.31). Catalysed by 6-phosphogluconolactonase: devB (PTRA_a1334).
Step 3: 6-Phospho-D-gluconate => D-Ribulose 5-phosphate. 6-Phospho-D-gluconate + NADP+ <=> D-Ribulose 5-phosphate + CO2 + NADPH + H+ (R01528, EC 1.1.1.44). Catalysed by 6-phosphogluconate dehydrogenase: gnd (PTRA_a1772). Alternatively: 6-Phospho-D-gluconate + NAD+ <=> D-Ribulose 5-phosphate + CO2 + NADH + H+ (R10221, EC 1.1.1.343). Catalysed by 6-phosphogluconate dehydrogenase: gnd.
Step 4: D-Ribulose 5-phosphate <=> D-Xylulose 5-phosphate (R01529, EC 5.1.3.1). Catalysed by ribulose-phosphate 3-epimerase: rpe (PTRA_a3244).
Step 5: From the product of step 3: D-Ribulose 5-phosphate <=> D-Ribose 5-phosphate. D-Ribose 5-phosphate <=> D-Ribulose 5-phosphate (R01056, EC 5.3.1.6). Catalysed by ribose 5-phosphate isomerase A: rpiA (PTRA_a0751).
Step 6: D-Ribose 5-phosphate + D-Xylulose 5-phosphate <=> Sedoheptulose 7-phosphate + D-Glyceraldehyde 3-phosphate. Sedoheptulose 7-phosphate + D-Glyceraldehyde 3-phosphate <=> D-Ribose 5-phosphate + D-Xylulose 5-phosphate (R01641, EC 2.2.1.1). Catalysed by transketolase: tktA (PTRA_a0755).
Step 7: Sedoheptulose 7-phosphate + D-Glyceraldehyde 3-phosphate <=> D-Erythrose 4-phosphate + D-Fructose 6-phosphate (R08575, EC 2.2.1.2). Catalysed by transaldolase: talA (PTRA_a3083).
Step 8: D-Erythrose 4-phosphate + D-Xylulose 5-phosphate <=> D-Fructose 6-phosphate + D-Glyceraldehyde 3-phosphate. D-Fructose 6-phosphate + D-Glyceraldehyde 3-phosphate <=> D-Erythrose 4-phosphate + D-Xylulose 5-phosphate (R01067, EC 2.2.1.1). Catalysed by transketolase: tktA.
Step 9: D-Fructose 6-phosphate <=> alpha-D-Glucose 6-phosphate. alpha-D-Glucose 6-phosphate <=> D-Fructose 6-phosphate (R13199, EC 5.3.1.9). Catalysed by glucose-6-phosphate isomerase: pgi (PTRA_a1331).
Step 10: alpha-D-Glucose 6-phosphate <=> beta-D-Glucose 6-phosphate (R02739, EC 5.3.1.9). Catalysed by glucose-6-phosphate isomerase: pgi.

Entner-Doudoroff pathway, glucose-6P => glyceraldehyde-3P + pyruvate (module M00008, complete in this genome)
Step 1: beta-D-Glucose 6-phosphate => D-Glucono-1,5-lactone 6-phosphate. Reaction R02736 (zwf), as in step 1 of module M00004.
Step 2: D-Glucono-1,5-lactone 6-phosphate => 6-Phospho-D-gluconate. Reaction R02035 (devB), as in step 2 of module M00004.
Step 3: 6-Phospho-D-gluconate => 2-Dehydro-3-deoxy-6-phospho-D-gluconate. 6-Phospho-D-gluconate <=> 2-Dehydro-3-deoxy-6-phospho-D-gluconate + H2O (R02036, EC 4.2.1.12). Catalysed by phosphogluconate dehydratase: edd (PTRA_a1722).
Step 4: 2-Dehydro-3-deoxy-6-phospho-D-gluconate <=> D-Glyceraldehyde 3-phosphate + Pyruvate (R05605, EC 4.1.2.14). Catalysed by 2-dehydro-3-deoxyphosphogluconate aldolase / (4S)-4-hydroxy-2-oxoglutarate aldolase: eda (PTRA_a1724).

Further reactions
  D-Fructose 1,6-bisphosphate <=> D-Glyceraldehyde 3-phosphate. D-Fructose 1,6-bisphosphate <=> Glycerone phosphate + D-Glyceraldehyde 3-phosphate (R01068, EC 4.1.2.13). Catalysed by fructose-bisphosphate aldolase, class II: fbaA (PTRA_a0676), fbaA (PTRA_a1272), PTRA_a2904.
  D-Ribose 5-phosphate <=> 5-Phospho-alpha-D-ribose 1-diphosphate. ATP + D-Ribose 5-phosphate <=> AMP + 5-Phospho-alpha-D-ribose 1-diphosphate (R01049, EC 2.7.6.1). Catalysed by ribose-phosphate pyrophosphokinase: prsA (PTRA_a1208).
  D-Fructose 1,6-bisphosphate => D-Fructose 6-phosphate. D-Fructose 1,6-bisphosphate + H2O <=> D-Fructose 6-phosphate + Orthophosphate (R00762, EC 3.1.3.11). Catalysed by fructose-1,6-bisphosphatase I: fbp (PTRA_a0533), fbp (PTRA_a2905).
  alpha-D-Glucose 6-phosphate <=> beta-D-Fructose 6-phosphate (R02740, EC 5.3.1.9). Catalysed by glucose-6-phosphate isomerase: pgi.
  D-Gluconic acid => 6-Phospho-D-gluconate. ATP + D-Gluconic acid <=> ADP + 6-Phospho-D-gluconate (R01737, EC 2.7.1.12). Catalysed by gluconokinase: gntK (PTRA_b0686).
  alpha-D-Ribose 1-phosphate <=> D-Ribose 5-phosphate (R01057, EC 5.4.2.2, 5.4.2.7). Catalysed by phosphoglucomutase: pgm (PTRA_a2029); phosphopentomutase: deoB (PTRA_b0085).
  2-Deoxy-D-ribose 1-phosphate <=> 2-Deoxy-D-ribose 5-phosphate (R02749, EC 5.4.2.7). Catalysed by phosphopentomutase: deoB.
  2-Deoxy-D-ribose 5-phosphate <=> D-Glyceraldehyde 3-phosphate. 2-Deoxy-D-ribose 5-phosphate <=> D-Glyceraldehyde 3-phosphate + Acetaldehyde (R01066, EC 4.1.2.4). Catalysed by deoxyribose-phosphate aldolase: deoC (PTRA_a0229).

Compounds on the reference map, across all species
Pyruvate; D-Glucose; D-Fructose 6-phosphate; D-Ribose 5-phosphate; D-Glyceraldehyde 3-phosphate; 5-Phospho-alpha-D-ribose 1-diphosphate; D-Ribose; 3-Phospho-D-glycerate; D-Glucono-1,5-lactone; D-Ribulose 5-phosphate; 2-Dehydro-3-deoxy-D-gluconate; beta-D-Glucose; D-Xylulose 5-phosphate; D-Gluconic acid; D-Glycerate; D-Erythrose 4-phosphate; 6-Phospho-D-gluconate; D-Fructose 1,6-bisphosphate; D-Glyceraldehyde; alpha-D-Ribose 1-phosphate; 2-Phospho-D-glycerate; alpha-D-Glucose 6-phosphate; 2-Deoxy-D-ribose 1-phosphate; 2-Deoxy-D-ribose 5-phosphate; D-Ribose 1,5-bisphosphate; beta-D-Glucose 6-phosphate; D-Ribulose 1,5-bisphosphate; 6-Phospho-2-dehydro-D-gluconate; D-Glucono-1,5-lactone 6-phosphate; Deoxyribose; Sedoheptulose; 2-Amino-2-deoxy-D-gluconate; 2-Dehydro-3-deoxy-6-phospho-D-gluconate; Sedoheptulose 7-phosphate; D-arabino-Hex-3-ulose 6-phosphate; 2-Keto-D-gluconic acid; D-Glucosaminate-6-phosphate

Modules complete in this genome
  Pentose phosphate pathway (Pentose phosphate cycle) (M00004)
  PRPP biosynthesis, ribose-5P => PRPP (M00005)
  Pentose phosphate pathway, oxidative phase, glucose-6P => ribulose-5P (M00006)
  Pentose phosphate pathway, non-oxidative phase, fructose-6P => ribose-5P (M00007)
  Entner-Doudoroff pathway, glucose-6P => glyceraldehyde-3P + pyruvate (M00008)

Related pathways
  Glycolysis / Gluconeogenesis; Pentose and glucuronate interconversions; Galactose metabolism; Purine metabolism; Pyrimidine metabolism; Histidine metabolism; Glyoxylate and dicarboxylate metabolism; Vitamin B6 metabolism
